Gluconeogenesis in Candidatus Tachikawaea gelatinosa UwTKB

Genome GCF_000828815.1 (Gammaproteobacteria); 1 of 6 orthologous groups present.

- SuhB, Archaeal fructose-1,6-bisphosphatase (COG0483; EC 3.1.3.11): TGUWTKB_RS00980 (WP_041062657.1, 262 aa)
  beta-D-fructose 1,6-bisphosphate + H2O = beta-D-fructose 6-phosphate + phosphate
Not found in this genome: PpsA (COG0574), PckA (COG1866), PckG (COG1274), Fbp (COG0158), FbpC (COG3855)
